Photosynthesis > photophosphorylation > chlororespiration > NADH dehydrogenase-like (NDH) complex > assembly and maintenance > assembly factor (CRR3)
Oryza brachyantha, MapMan bin assignment (PLAZA 5.0)

Identifier: 1.1.8.1.6.4
Parent bin: Photosynthesis > photophosphorylation > chlororespiration > NADH dehydrogenase-like (NDH) complex > assembly and maintenance

Genes assigned to this bin (1):
- OB09G13140
